One subsystem of EMBL GEMs Pararhizobium polonicum F5 1, a genome-scale metabolic model of Pararhizobium polonicum F5 1: 3 reactions and 5 genes.
The model file names no subsystems; reactions are grouped by the subsystem or pathway that their identifiers have in BiGG, VMH, KEGG or MetaCyc, so a group may be only a fragment of its pathway.

1. Acetyl-CoA synthase (propionate), EC 6.2.1.17
   ATP + CoA + Propionate (n-C3:0) => AMP + Propanoyl-CoA + Diphosphate  (cytosol)
   Genes: WP_068956007.1 or WP_068957915.1 or WP_068958641.1 or WP_068959314.1

2. Propionyl-CoA carboxylase, EC 6.4.1.3
   ATP + Bicarbonate + Propanoyl-CoA => ADP + H+ + (S)-Methylmalonyl-CoA + Phosphate  (cytosol)
   Genes: WP_068952075.1

3. (S)-Methylmalonate semialdehyde:NAD+ oxidoreductase (CoA-propanoylating), EC 1.2.1.27
   CoA + NAD+ + (S)-Methylmalonate semialdehyde => CO2 + NADH + Propanoyl-CoA  (cytosol)

Genes: WP_068956007.1, WP_068957915.1, WP_068958641.1, WP_068959314.1, WP_068952075.1

Subsystem: Propanoate metabolism